Urate degradation in Caulobacter vibrioides OR37

Class: Purine metabolism. Proteins placed by automatic annotation (unreviewed entries).

Sub-pathway: (S)-allantoin from urate
Step 3 of 3: 2-oxo-4-hydroxy-4-carboxy-5-ureidoimidazoline decarboxylase (EC 4.1.1.97). Genes: OR37_03652 (R0CVQ4)
  5-hydroxy-2-oxo-4-ureido-2,5-dihydro-1H-imidazole-5-carboxylate + H(+) = (S)-allantoin + CO2 [RHEA:26301]
